Coenzyme A biosynthesis in Acinetobacter beijerinckii CIP 110307

Class: Cofactor biosynthesis. Proteins placed by automatic annotation (unreviewed entries).

Sub-pathway: CoA from (R)-pantothenate
Step 1 of 5: pantothenate kinase (EC 2.7.1.33). Genes: coaX (F933_00221, N9FNJ0)
  (R)-pantothenate + ATP = (R)-4'-phosphopantothenate + ADP + H(+) [RHEA:16373]
Step 3 of 5: phosphopantothenoylcysteine decarboxylase (EC 4.1.1.36); phosphopantothenate--cysteine ligase (CTP) (EC 6.3.2.5). Genes: coaBC (F933_01262, N9FPD9)
  N-[(R)-4-phosphopantothenoyl]-L-cysteine + H(+) = (R)-4'-phosphopantetheine + CO2 [RHEA:16793]
  (R)-4'-phosphopantothenate + L-cysteine + CTP = N-[(R)-4-phosphopantothenoyl]-L-cysteine + CMP + diphosphate + H(+) [RHEA:19397]
Step 4 of 5: pantetheine-phosphate adenylyltransferase (EC 2.7.7.3). Genes: coaD (F933_00153, N9FVE8)
  (R)-4'-phosphopantetheine + ATP + H(+) = 3'-dephospho-CoA + diphosphate [RHEA:19801]
Step 5 of 5: dephospho-CoA kinase (EC 2.7.1.24). Genes: coaE (F933_02170, N9E889)
  3'-dephospho-CoA + ATP = ADP + CoA + H(+) [RHEA:18245]
